Metabolic network seed_Seed272560_3 of Burkholderia pseudomallei (strain K96243): one group of reactions.

- hydroxypyruvate aldose-ketose-isomerase (rxn01015): 3-hydroxypyruvate <=> 2-hydroxy-3-oxopropanoate [cytoplasm]. Genes: peg.1447 or peg.4171
- N-(5-Phospho-beta-D-ribosyl)anthranilate ketol-isomerase (rxn02508): 1-(2-carboxyphenylamino)-1-deoxy-D-ribulose 5-phosphate <=> N-(5-phospho-beta-D-ribosyl)anthranilate [cytoplasm]. Genes: peg.1748
- N-(5'-Phospho-D-ribosylformimino)-5-amino-1- (5''-phospho-D-ribosyl)-4-imidazolecarboxamide ketol-isomerase (rxn03175): 1-(5-phospho-beta-D-ribosyl)-5-[(5-phospho-beta-D-ribosylamino)methylideneamino]imidazole-4-carboxamide <=> 5-[(5-phospho-1-deoxy-D-ribulos-1-ylimino)methylamino]-1-(5-phospho-beta-D-ribosyl)imidazole-4-carboxamide [cytoplasm]. Genes: peg.5206
- 5-oxo-2,5-dihydrofuran-2-acetate delta3-delat2-isomerase (rxn02971): (S)-muconolactone <=> (4,5-dihydro-5-oxofuran-2-yl)-acetate [cytoplasm]. Genes: peg.1942
- D-glycero-beta-D-manno-heptose-7-phosphate aldose-ketose-isomerase (rxn03917): D-glycero-beta-D-manno-heptose 7-phosphate <=> D-sedoheptulose 7-phosphate [cytoplasm]. Genes: peg.5476
- 5-Deoxy-glucuranate isomerase (rxn12146): DKH <=> 5-deoxy-D-glucuronate [cytoplasm]. Genes: peg.3763
- D-ribose-5-phosphate aldose-ketose-isomerase (rxn00777): alpha-D-ribofuranose 5-phosphate <=> D-ribulose 5-phosphate + 2 H(+) [cytoplasm]. Genes: peg.589 or peg.4008
- alpha-D-Glucose 6-phosphate ketol-isomerase (rxn01977): beta-D-glucose 6-phosphate <=> D-glucose 6-phosphate [cytoplasm]. Genes: peg.4065
- beta-D-Glucose 6-phosphate ketol-isomerase (rxn02380): beta-D-glucose 6-phosphate <=> beta-D-fructose 6-phosphate [cytoplasm]. Genes: peg.4065
- D-glucose-6-phosphate aldose-ketose-isomerase (rxn00558): beta-D-fructose 6-phosphate <=> D-glucose 6-phosphate [cytoplasm]. Genes: peg.4065
- D-arabinose-5-phosphate aldose-ketose-isomerase (rxn01117): D-arabinose 5-phosphate <=> D-ribulose 5-phosphate [cytoplasm]. Genes: peg.2739 or peg.5418
- D-glyceraldehyde-3-phosphate aldose-ketose-isomerase (rxn00747): D-glyceraldehyde 3-phosphate <=> dihydroxyacetone phosphate [cytoplasm]. Genes: peg.3559
- 5-Carboxymethyl-2-hydroxymuconate delta2,delta4-2-oxo,delta3-isomerase (rxn03040): 5-oxopent-3-ene-1,2,5-tricarboxylic acid <=> (3E,5R)-5-carboxy-2-oxohept-3-enedioate + 3 H(+) [cytoplasm]. Genes: peg.143
- D-mannose-6-phosphate aldose-ketose-isomerase (rxn00559): beta-D-fructose 6-phosphate <=> alpha-D-mannose 6-phosphate [cytoplasm]. Genes: peg.3013 or peg.479 or peg.1882

Group: Isomerases: intramolecular oxidoreductases (EC 5.3)
